Viral life cycle - HIV-1 - Telmatocola sphagniphila
KEGG pathway tsph03250
Organism: Telmatocola sphagniphila (Prokaryotes > Bacteria > Planctomycetota > Telmatocola)
Genes are placed on KEGG's reference pathway by orthology. The organism may not use every step.
Class: Genetic Information Processing > Information processing in viruses

[Genes]
  KIH39_03850: peptidyl-prolyl cis-trans isomerase [K03767; EC 5.2.1.8]
